Organism: Adhaeretor mobilis. Proteins placed by automatic annotation (unreviewed entries).

Sub-pathway: AMP from ADP
Step 1 of 1: adenylate kinase (EC 2.7.4.3). Genes: adk_1 (HG15A2_00490, A0A517MPI0), adk_3 (HG15A2_48480, A0A517N2Z5)
  AMP + ATP = 2 ADP [RHEA:12973]

Pathway: AMP biosynthesis via salvage pathway (purine metabolism) in Adhaeretor mobilis.
